Organism: Pyruvatibacter mobilis CGMCC 1.15125, genome GCF_012848855.1 (Alphaproteobacteria); 1 of 25 orthologous groups of one pathway present.

- TagO, Type VI secretion system-associated protein TagO/VasI/EvfG (COG6040): HG718_RS13240 (WP_160587093.1, 139 aa)
Not found in this genome: TssA (COG3515), TssB (COG3516), TssC (COG3517), TssD (COG3157), TssE (COG3518), TssF (COG3519), TssG (COG3520), TssI (COG3501), TssJ (COG3521), TssK (COG3522), TssL (COG3455), TssM (COG3523), TssN (COG6047), TssO (COG6048), Fha1 (COG3456), PAAR (COG4104), TagF (COG3913), TagJ (COG4455), Tai4 (COG6045), Tsi6 (COG6042), Tsi6 (COG6043), TsiV (COG6046), Tae4 (COG6044), VasL (COG6041)

Pathway or system: Type VI secretion system.
